Organism: Devosia soli. Proteins placed by automatic annotation (unreviewed entries).

Member: tRNA (guanine(46)-N(7))-methyltransferase (EC 2.1.1.33). Genes: trmB (VW35_09595, A0A0F5L8N3)
  guanosine(46) in tRNA + S-adenosyl-L-methionine = N(7)-methylguanosine(46) in tRNA + S-adenosyl-L-homocysteine [RHEA:42708]

Pathway: N(7)-methylguanine-tRNA biosynthesis (trna modification) in Devosia soli.
